One subsystem of EMBL GEMs Martelella endophytica YC6887, a genome-scale metabolic model of Martelella endophytica YC6887: 5 reactions and 1 gene.
The model file names no subsystems; reactions are grouped by the subsystem or pathway that their identifiers have in BiGG, VMH, KEGG or MetaCyc, so a group may be only a fragment of its pathway.

- Coenzyme A + 4 H+ + O-Succinylbenzoyl-CoA <-> Succinyl-CoA + Benzoyl-CoA in the cytosol. Benzoylsuccinyl-CoA thiolase, no gene assigned.
- Nicotinamide adenine dinucleotide + Benzyl alcohol <-> H+ + Nicotinamide adenine dinucleotide - reduced + Benzaldehyde in the cytosol. Benzyl alcohol dehydrogenase (EC 1.1.1.90), no gene assigned.
- H2O + Nicotinamide adenine dinucleotide + Benzaldehyde -> 2 H+ + Nicotinamide adenine dinucleotide - reduced + Benzoate in the cytosol. Benzaldehyde dehydrogenase (EC 1.2.1.29), no gene assigned.
- ATP + Coenzyme A + 4 H+ + Benzoate -> AMP + Diphosphate + Benzoyl-CoA in the cytosol. Benzoate CoA ligase (EC 6.2.1.25), no gene assigned.
- H2O + Nicotinamide adenine dinucleotide + 4-Hydroxybenzaldehyde -> 4-Hydroxybenzoate + 2 H+ + Nicotinamide adenine dinucleotide - reduced in the cytosol. VNDH 2 (EC 1.2.1.64), encoded by WP_045682120.1.

Subsystem: Aromatic Compound degradation